DNA damage response > homologous recombination repair (HR) > single-strand annealing (SSA) pathway > protein factor (RAD51B)
Chenopodium quinoa, MapMan bin assignment (PLAZA 5.0)

Identifier: 14.3.8.1
Parent bin: DNA damage response > homologous recombination repair (HR) > single-strand annealing (SSA) pathway

Genes assigned to this bin (1):
- LOC110711926 (DNA repair protein RAD51 homolog 2-like)
